thiosulfate disproportionation IV (rhodanese)

Organism: Rosa multiflora
Source: RmultifloraCyc enzyme list, placed on PMN pathways by enzyme name (computationally predicted pathway/genome database)

Steps:
1. thiosulfate + hydrogen cyanide => 2 H+ + sulfite + thiocyanate (EC 2.8.1.1; THIOSULFATE-SULFURTRANSFERASE-RXN; location: periplasm (sensu Gram-negative Bacteria), cytosol)
   enzyme: thiosulfate sulfurtransferase, encoded by RMU_SC0005699.1_G000002, RMU_SC0030333.1_G000001, RMU_SC0002559.1_G000004, RMU_SC0009178.1_G000006, RMU_CO8397565.1_G000001

Genes (5): RMU_SC0005699.1_G000002, RMU_SC0030333.1_G000001, RMU_SC0002559.1_G000004, RMU_SC0009178.1_G000006, RMU_CO8397565.1_G000001

Identifier: PWY-5350
Pathway class: Thiosulfate Disproportionation
Evidence in the reference record: experimental

Summary (from the reference record of this pathway):
Cyanide may be produced in plants during a number of biochemical processes including cyanogenic glucoside degradation and ethylene biosynthesis I (plants) (rev in ). Cyanide is quite toxic and plants need mechanisms to protect themselves from this compound. β-cyanoalanine synthases appear to play a primary role in cyanide detoxification in plants (shown in the cyanide degradation pathway), however, other mechansims, such as the thiosulfanate disproportionation depicted in this pathway, may also be part of the cyanide detoxification process. Although the majority of cyanide may be actively metabolised by plants, cyanide may also contribute to the regulation of several plant processes such as ethylene biosynthesis, nitrate assimiliation, and seed germination. Arabidopsis plants have been shown to have thiosulfate sulfurtransferase activity that increases during the 5th and 6th week of the plant growth period [PMID 17408957]. Several sulfurtransferase enzymes have been shown to accept thiosulfate as a substrate in vitro, including ST1 (3-mercaptopyruvate sulfurtransferase), ST2 (3-mercaptopyruvate sulfurtransferase), and ST16 (sulfurtransferase), however, based on their low activity with this substrate, these are not good candidates for participating in this pathway in vivo [PMID 12482606, 10951223]. However, STR18 shows a high degree of activity in vitro [PMID 12482606] and its expression levels are only detectable in 5 and 6 week-old plants, closely matching the rise in thiosulfate sulfurtransferase activity observed in mature plants [PMID 17408957].
